Fatty acid biosynthesis in Paraburkholderia acidisoli

Class: Lipid metabolism. Proteins placed by automatic annotation (unreviewed entries).

Member: enoyl-[acyl-carrier-protein] reductase (NADH) (EC 1.3.1.9). Genes: fabI (FAZ98_00890, A0A7Z2GEM3), fabI (FAZ98_05920, A0A7Z2GH40)
  a 2,3-saturated acyl-[ACP] + NAD(+) = a (2E)-enoyl-[ACP] + NADH + H(+) [RHEA:10240]
Member: beta-ketoacyl-[acyl-carrier-protein] synthase III (EC 2.3.1.180). Genes: fabH (FAZ98_09350, A0A7Z2GHR6)
  malonyl-[ACP] + acetyl-CoA + H(+) = 3-oxobutanoyl-[ACP] + CO2 + CoA [RHEA:12080]
Member: 3-oxoacyl-[acyl-carrier-protein] reductase (EC 1.1.1.100). Genes: fabG (FAZ98_09340, A0A7Z2GJL8)
  a (3R)-hydroxyacyl-[ACP] + NADP(+) = a 3-oxoacyl-[ACP] + NADPH + H(+) [RHEA:17397]
Member: beta-ketoacyl-[acyl-carrier-protein] synthase I (EC 2.3.1.41); beta-ketoacyl-[acyl-carrier-protein] synthase II (EC 2.3.1.179). Genes: fabF (FAZ98_09330, A0A7Z2GI74)
  a fatty acyl-[ACP] + malonyl-[ACP] + H(+) = a 3-oxoacyl-[ACP] + holo-[ACP] + CO2 [RHEA:22836]
  (9Z)-hexadecenoyl-[ACP] + malonyl-[ACP] + H(+) = 3-oxo-(11Z)-octadecenoyl-[ACP] + holo-[ACP] + CO2 [RHEA:55040]
Other members. Genes: acpP (FAZ98_09335, A0A7Z2GHK6), FAZ98_11795 (A0A7Z2GID6), acpP (FAZ98_22530, A0A7Z2GMP0), acpP (FAZ98_31430, A0A7Z2GRT1)
